Cellulose degradation in Phlebiopsis gigantea 11061_1 CR5-6

Class: Glycan metabolism. Proteins placed by automatic annotation (unreviewed entries).

Other members. Genes: PHLGIDRAFT_82220 (A0A0C3PWK7), PHLGIDRAFT_27174 (A0A0C3SEJ8)
